NADH dehydrogenase in Alicyclobacillus acidocaldarius sub acidocaldarius Tc-4-1

Genome GCF_000219875.1 (Bacilli); 2 of 15 orthologous groups present.

- NuoL, Membrane H+-translocase/NADH:ubiquinone oxidoreductase subunit 5 (chain L)/Multisubunit Na+/H+ antiporter, MnhA subunit (COG1009; EC 7.1.1.2): TC41_RS03350 (WP_237700021.1, 385 aa)
  a ubiquinone + NADH + 5 H(+)(in) = a ubiquinol + NAD(+) + 4 H(+)(out)
- NuoI, Formate hydrogenlyase subunit 6/NADH:ubiquinone oxidoreductase 23 kD subunit (chain I) (COG1143; EC 7.1.1.2): TC41_RS03645 (WP_014463653.1, 216 aa)
  a ubiquinone + NADH + 5 H(+)(in) = a ubiquinol + NAD(+) + 4 H(+)(out)
Not found in this genome: NuoB (COG0377), NuoD (COG0649), NuoK (COG0713), NuoA (COG0838), NuoJ (COG0839), NuoC (COG0852), NuoH (COG1005), NuoN (COG1007), NuoM (COG1008), NuoG (COG1034), NuoF (COG1894), NuoE (COG1905), NDUFA12 (COG3761)
